Pathway: Glycerolipid metabolism - Carnobacterium sp. 17-4
KEGG pathway crn00561
Organism: Carnobacterium sp. 17-4 (Prokaryotes > Bacteria > Bacilli > Carnobacterium)
Genes are placed on KEGG's reference pathway by orthology. The organism may not use every step.
Class: Metabolism > Lipid metabolism

## Reactions
1-Acyl-sn-glycerol 3-phosphate => Phosphatidate. Phosphatidate + CoA <=> 1-Acyl-sn-glycerol 3-phosphate + Acyl-CoA (R02241, EC 2.3.1.51). Catalysed by 1-acyl-sn-glycerol-3-phosphate acyltransferase: plsC (CAR_c10730).
Glycerol => sn-Glycerol 3-phosphate. ATP + Glycerol <=> ADP + sn-Glycerol 3-phosphate (R00847, EC 2.7.1.30). Catalysed by glycerol kinase: glpK1 (CAR_c01050), glpK2 (CAR_c01060), glpK3 (CAR_c15160).
Acyl phosphate + sn-Glycerol 3-phosphate => 1-Acyl-sn-glycerol 3-phosphate. Acyl phosphate + sn-Glycerol 3-phosphate <=> 1-Acyl-sn-glycerol 3-phosphate + Orthophosphate (R12241, EC 2.3.1.275). Catalysed by acyl phosphate:glycerol-3-phosphate acyltransferase: plsY (CAR_c12460).
1,2-Diacyl-sn-glycerol => Phosphatidate. ATP + 1,2-Diacyl-sn-glycerol <=> ADP + Phosphatidate (R02240, EC 2.7.1.107). Catalysed by diacylglycerol kinase (ATP): CAR_c14020, dagK2 (CAR_c16260).
1,2-Diacyl-sn-glycerol => 3-D-Glucosyl-1,2-diacylglycerol. UDP-glucose + 1,2-Diacyl-sn-glycerol <=> UDP + 3-D-Glucosyl-1,2-diacylglycerol (R02689, EC 2.4.1.315). Catalysed by processive 1,2-diacylglycerol beta-glucosyltransferase: ugtP (CAR_c06310).
3-D-Glucosyl-1,2-diacylglycerol => Diglucosyldiacylglycerol. 3-D-Glucosyl-1,2-diacylglycerol + UDP-glucose <=> Diglucosyldiacylglycerol + UDP (R04377, EC 2.4.1.315). Catalysed by processive 1,2-diacylglycerol beta-glucosyltransferase: ugtP.
Diglucosyldiacylglycerol => Glycerophosphoglycoglycerolipid. Phosphatidylglycerol + Diglucosyldiacylglycerol <=> 1,2-Diacyl-sn-glycerol + Glycerophosphoglycoglycerolipid (R05081, EC 2.7.8.20). Catalysed by lipoteichoic acid synthase: ltaS (CAR_c16840).
1,2-Diacyl-sn-glycerol => 1,2-Diacyl-3-alpha-D-glucosyl-sn-glycerol. UDP-glucose + 1,2-Diacyl-sn-glycerol <=> UDP + 1,2-Diacyl-3-alpha-D-glucosyl-sn-glycerol (R10850, EC 2.4.1.337). Catalysed by 1,2-diacylglycerol 3-alpha-glucosyltransferase: tuaC (CAR_c23920).
1,2-Diacyl-3-alpha-D-glucosyl-sn-glycerol => alpha-Kojibiosyldiacylglycerol. UDP-glucose + 1,2-Diacyl-3-alpha-D-glucosyl-sn-glycerol <=> UDP + alpha-Kojibiosyldiacylglycerol (R05164, EC 2.4.1.208). Catalysed by 1,2-diacylglycerol-3-alpha-glucose alpha-1,2-glucosyltransferase: CAR_c23900.
alpha-Kojibiosyldiacylglycerol => Glycerophosphoglycoglycerolipid. Phosphatidylglycerol + alpha-Kojibiosyldiacylglycerol <=> 1,2-Diacyl-sn-glycerol + Glycerophosphoglycoglycerolipid (R10849, EC 2.7.8.20). Catalysed by lipoteichoic acid synthase: ltaS.
Glycerone => Glycerone phosphate. Phosphoenolpyruvate + Glycerone <=> Pyruvate + Glycerone phosphate (R01012, EC 2.7.1.121). Catalysed by phosphoenolpyruvate---glycerone phosphotransferase subunit DhaK: dhaK (CAR_c01110); phosphoenolpyruvate---glycerone phosphotransferase subunit DhaL: dhaL (CAR_c01100); phosphoenolpyruvate---glycerone phosphotransferase subunit DhaM: dhaM (CAR_c01090).
D-Glyceraldehyde <=> D-Glycerate. D-Glyceraldehyde + NAD+ + H2O <=> D-Glycerate + NADH + H+ (R01752, EC 1.2.1.3). Catalysed by aldehyde dehydrogenase (NAD+): ywdH (CAR_c19210).
D-Glycerate => 2-Phospho-D-glycerate. D-Glycerate + ATP <=> 2-Phospho-D-glycerate + ADP (R08572, EC 2.7.1.165). Catalysed by glycerate 2-kinase: glxK (CAR_c01630).
Acyl-[acyl-carrier protein] => Acyl phosphate. Acyl-[acyl-carrier protein] + Orthophosphate <=> Acyl phosphate + Acyl-carrier protein (R12240, EC 2.3.1.274). Catalysed by phosphate acyltransferase: plsX (CAR_c09860).
